MapMan bin: Redox homeostasis > ascorbate-based redox regulation > ascorbate metabolism > ascorbate transporter
Species: Lonicera japonica
Database: MapMan bin assignment (PLAZA 5.0)
Identifier: 10.5.6.3
Parent bin: Redox homeostasis > ascorbate-based redox regulation > ascorbate metabolism

Genes assigned to this bin (3):
- Lj1A141T51
- Lj7A511G74
- Lj9C584T6
